Riboflavin biosynthesis in Dysgonomonas mossii DSM 22836

Class: Cofactor biosynthesis. Proteins placed by automatic annotation (unreviewed entries).

Sub-pathway: 2-hydroxy-3-oxobutyl phosphate from D-ribulose 5-phosphate
Step 1 of 1: 3,4-dihydroxy-2-butanone-4-phosphate synthase (EC 4.1.99.12); GTP cyclohydrolase II (EC 3.5.4.25). Genes: ribBA (HMPREF9456_02688, F8X3C0)
  D-ribulose 5-phosphate = (2S)-2-hydroxy-3-oxobutyl phosphate + formate + H(+) [RHEA:18457]
  GTP + 4 H2O = 2,5-diamino-6-hydroxy-4-(5-phosphoribosylamino)-pyrimidine + formate + 2 phosphate + 3 H(+) [RHEA:23704]

Sub-pathway: 5-amino-6-(D-ribitylamino)uracil from GTP
Step 2 of 4: diaminohydroxyphosphoribosylaminopyrimidine deaminase (EC 3.5.4.26); 5-amino-6-(5-phosphoribosylamino)uracil reductase (EC 1.1.1.193). Genes: HMPREF9456_02479 (F8X2I7)
  2,5-diamino-6-hydroxy-4-(5-phosphoribosylamino)-pyrimidine + H2O + H(+) = 5-amino-6-(5-phospho-D-ribosylamino)uracil + NH4(+) [RHEA:21868]
  5-amino-6-(5-phospho-D-ribitylamino)uracil + NADP(+) = 5-amino-6-(5-phospho-D-ribosylamino)uracil + NADPH + H(+) [RHEA:17845]

Sub-pathway: riboflavin from 2-hydroxy-3-oxobutyl phosphate and 5-amino-6-(D-ribitylamino)uracil
Step 1 of 2: 6,7-dimethyl-8-ribityllumazine synthase (EC 2.5.1.78). Genes: ribH (HMPREF9456_02469, F8X2X7)
  (2S)-2-hydroxy-3-oxobutyl phosphate + 5-amino-6-(D-ribitylamino)uracil = 6,7-dimethyl-8-(1-D-ribityl)lumazine + phosphate + 2 H2O + H(+) [RHEA:26152]
